EMBL GEMs Sandarakinorhabdus limnophila DSM 17366: NAD Metabolism
Organism: Sandarakinorhabdus limnophila DSM 17366
4 reactions and 2 genes.
The model file names no subsystems; reactions are grouped by the subsystem or pathway that their identifiers have in BiGG, VMH, KEGG or MetaCyc, so a group may be only a fragment of its pathway.

- ATP + Deamino-NAD+ + L-Glutamine + H2O -> AMP + L-Glutamate + H+ + NAD+ + Diphosphate in the cytosol. Nicotinate-mononucleotide adenylyltransferase (EC 6.3.5.1), encoded by G566_RS0105070.
- H2O + NMN -> Phosphate + N Ribosylnicotinamide C11H15N2O5 in the cytosol. Nicotinamide ribonucleotide phosphohydrolase (EC 3.1.3.5), encoded by sucC.
- H+ + Nicotinate + Alpha-D-Ribose 1-phosphate -> Phosphate + Nicotinate D-ribonucleoside in the cytosol. Nucleotide phosphatase (EC 2.4.2.1), no gene assigned.
- ATP + Nicotinate D-ribonucleoside -> ADP + H+ + Nicotinate D-ribonucleotide in the cytosol. Nicotinate D-ribonucleotide synthase (ATP) (EC 2.7.1.173), encoded by sucC.

Genes: G566_RS0105070, sucC